MapMan bin: Polyamine metabolism > cadaverine biosynthesis > lysine decarboxylase
Species: Medicago truncatula
Database: MapMan bin assignment (PLAZA 5.0)
Identifier: 8.3.1
Parent bin: Polyamine metabolism > cadaverine biosynthesis

Genes assigned to this bin (3):
- Medtr4g068240
- Medtr4g068270
- Medtr4g068230
